Organism: Medicago truncatula
Source: MapMan bin assignment (PLAZA 5.0)

Genes assigned to this bin (1):
- Medtr8g010570

MapMan bin: Cellular respiration > oxidative phosphorylation > NADH dehydrogenase complex > module Q (electron output) > component NQO9/TYKY
Identifier: 2.4.1.2.4
Parent bin: Cellular respiration > oxidative phosphorylation > NADH dehydrogenase complex > module Q (electron output)
